Phytoene biosynthesis in Xylaria flabelliformis

Class: Carotenoid biosynthesis. Proteins placed by automatic annotation (unreviewed entries).

Sub-pathway: all-trans-phytoene from geranylgeranyl diphosphate
Step 1 of 1: 15-cis-phytoene synthase (EC 2.5.1.32); lycopene beta-cyclase (EC 5.5.1.19). Genes: FHL15_000610 (A0A553IEB9)
  2 (2E,6E,10E)-geranylgeranyl diphosphate = 15-cis-phytoene + 2 diphosphate [RHEA:34475]
  gamma-carotene = all-trans-beta-carotene [RHEA:32239]
  all-trans-lycopene = gamma-carotene [RHEA:32219]
